One subsystem of EMBL GEMs Sphingorhabdus flavimaris SMR4y, a genome-scale metabolic model of Sphingorhabdus flavimaris SMR4y: 16 reactions and 23 genes.
The model file names no subsystems; reactions are grouped by the subsystem or pathway that their identifiers have in BiGG, VMH, KEGG or MetaCyc, so a group may be only a fragment of its pathway.

1. Cytochrome oxidase bd (ubiquinol-8: 2 protons) (periplasm)
   2 H+ [cytosol] + 0.5 O2 [cytosol] + Ubiquinol-8 [cytosol] → H2O [cytosol] + Ubiquinone-8 [cytosol] + 2 H+ [periplasm]
   Genes: WP_089133518.1 and WP_089134829.1

2. Formate dehydrogenase (quinone-8: 2 protons), EC 1.2.2.1
   Formate [cytosol] + 3 H+ [cytosol] + Ubiquinone-8 [cytosol] → CO2 [cytosol] + Ubiquinol-8 [cytosol] + 2 H+ [extracellular space]
   Genes: WP_089133251.1

3. Glycerol-3-phosphate dehydrogenase (ubiquinone-8)
   Glycerol 3-phosphate + Ubiquinone-8 → Dihydroxyacetone phosphate + Ubiquinol-8  (cytosol)
   Genes: WP_089134659.1

4. Glucose dehydrogenase (ubiquinone-8 as acceptor) (periplasm)
   Ubiquinone-8 [cytosol] + D-Glucose [periplasm] + H2O [periplasm] → Ubiquinol-8 [cytosol] + D-Gluconate [periplasm] + H+ [periplasm]
   Genes: WP_089131861.1 or WP_089134105.1

5. L-Lactate dehydrogenase (ubiquinone), EC 1.1.2.3
   L-Lactate + Ubiquinone-8 → Pyruvate + Ubiquinol-8  (cytosol)
   Genes: WP_089132247.1

6. L-Lactate dehydrogenase (menaquinone), EC 1.1.2.3
   L-Lactate + Menaquinone 8 → Menaquinol 8 + Pyruvate  (cytosol)
   Genes: WP_089132247.1

7. NADH dehydrogenase (ubiquinone-8 )
   H+ + Nicotinamide adenine dinucleotide - reduced + Ubiquinone-8 → Nicotinamide adenine dinucleotide + Ubiquinol-8  (cytosol)
   Genes: WP_089132660.1

8. NADPH Quinone Reductase (Ubiquinone-8)
   H+ + Nicotinamide adenine dinucleotide phosphate - reduced + Ubiquinone-8 → Nicotinamide adenine dinucleotide phosphate + Ubiquinol-8  (cytosol)
   Genes: WP_089133852.1

9. NAD transhydrogenase, EC 1.6.1.3
   Nicotinamide adenine dinucleotide + Nicotinamide adenine dinucleotide phosphate - reduced → Nicotinamide adenine dinucleotide - reduced + Nicotinamide adenine dinucleotide phosphate  (cytosol)
   Genes: WP_089134259.1 or (WP_066743604.1 and WP_089134906.1) or (WP_089134055.1 and WP_089134906.1)

10. Nitrite Reductase (NADH), EC 1.7.1.4
   5 H+ + 3 Nicotinamide adenine dinucleotide - reduced + Nitrite → 2 H2O + 3 Nicotinamide adenine dinucleotide + Ammonium  (cytosol)
   Genes: WP_089133841.1 and WP_089134876.1

11. QRr
   H+ + Nicotinamide adenine dinucleotide phosphate - reduced + Ubiquinone → Nicotinamide adenine dinucleotide phosphate + Ubiquinol  (cytosol)
   Genes: WP_089132107.1

12. NAD(P) transhydrogenase, EC 1.6.1.1
   Nicotinamide adenine dinucleotide - reduced [cytosol] + Nicotinamide adenine dinucleotide phosphate [cytosol] + 2 H+ [extracellular space] → 2 H+ [cytosol] + Nicotinamide adenine dinucleotide [cytosol] + Nicotinamide adenine dinucleotide phosphate - reduced [cytosol]
   Genes: WP_089134055.1 and WP_089134906.1

13. NAD(P) transhydrogenase (periplasm), EC 1.6.1.1
   Nicotinamide adenine dinucleotide - reduced [cytosol] + Nicotinamide adenine dinucleotide phosphate [cytosol] + 2 H+ [periplasm] → 2 H+ [cytosol] + Nicotinamide adenine dinucleotide [cytosol] + Nicotinamide adenine dinucleotide phosphate - reduced [cytosol]
   Genes: (WP_066743604.1 and WP_089134906.1) or (WP_089134055.1 and WP_089134906.1)

14. Thioredoxin reductase (NADPH), EC 1.8.1.9
   H+ + Nicotinamide adenine dinucleotide phosphate - reduced + Oxidized thioredoxin → Nicotinamide adenine dinucleotide phosphate + Reduced thioredoxin  (cytosol)
   Genes: WP_089132558.1 or WP_089133000.1 or (WP_089132558.1 and WP_089132615.1)

15. CYO1a
   2 H+ [cytosol] + 2 Ferricytochrome c [cytosol] + Ubiquinol [cytosol] → 2 H+ [extracellular space] + 2 Ferrocytochrome c C42H53FeN8O6S2 [cytosol] + Ubiquinone [cytosol]

16. CYO1b
   0.5 O2 + 2 Ferrocytochrome c C42H53FeN8O6S2 → H2O + 2 Ferricytochrome c  (cytosol)
   Genes: WP_089134268.1 and WP_089134269.1 and WP_089134270.1 and WP_089134271.1

Subsystem: Oxidative Phosphorylation